Organism: Cucumis melo
Source: PlantRegMap
Method: promoter scan with the factor's binding motif, no further support

Genes with the motif in their promoter (99):
MELO3C022103, MELO3C005119, MELO3C022982, MELO3C016244, MELO3C009335, MELO3C022454, MELO3C018367, MELO3C025001, MELO3C026158, MELO3C026829, MELO3C010666, MELO3C016283, MELO3C026911, MELO3C021992, MELO3C022161, MELO3C011489, MELO3C002963, MELO3C021060, MELO3C009649, MELO3C003313, MELO3C019604, MELO3C008952, MELO3C020836, MELO3C004918, MELO3C003132,
MELO3C010307, MELO3C008401, MELO3C014631, MELO3C025208, MELO3C002913, MELO3C013595, MELO3C026913, MELO3C027104, MELO3C023699, MELO3C002956, MELO3C024858, MELO3C018713, MELO3C006919, MELO3C014379, MELO3C004075, MELO3C018176, MELO3C012261, MELO3C000135, MELO3C026157, MELO3C020102, MELO3C018340, MELO3C016956, MELO3C024354, MELO3C007543, MELO3C004177,
MELO3C007013, MELO3C023545, MELO3C002329, MELO3C012158, MELO3C003192, MELO3C004509, MELO3C004461, MELO3C023118, MELO3C009040, MELO3C023222, MELO3C016931, MELO3C002404, MELO3C022477, MELO3C002912, MELO3C010778, MELO3C015054, MELO3C016091, MELO3C009256, MELO3C024834, MELO3C022952, MELO3C007723, MELO3C006551, MELO3C008381, MELO3C018872, MELO3C004639,
MELO3C020296, MELO3C006705, MELO3C019983, MELO3C026482, MELO3C002726, MELO3C006409, MELO3C018188, MELO3C010074, MELO3C004976, MELO3C023360, MELO3C010441, MELO3C009745, MELO3C012243, MELO3C018133, MELO3C015550, MELO3C027198, MELO3C008962, MELO3C015778, MELO3C010981, MELO3C010672, MELO3C005736, MELO3C024278, MELO3C026413, MELO3C013518

Regulon: MELO3C005791 targets
